Organism: Methylocaldum marinum S8, genome GCF_003584645.1 (Gammaproteobacteria); 5 of 11 orthologous groups of one pathway present.

- SsnA, Cytosine deaminase (COG0402; EC 3.5.4.1): sS8_RS05395 (WP_145986424.1, 146 aa), sS8_RS05400 (WP_119628751.1, 160 aa), sS8_RS10830 (WP_119629658.1, 441 aa), sS8_RS19270 (WP_232020365.1, 433 aa)
- PyrR, Uracil phosphoribosyltransferase (COG2065; EC 2.4.2.9): sS8_RS17720 (WP_119630921.1, 172 aa)
- DeoA, Thymidine phosphorylase (COG0213; EC 2.4.2.4): sS8_RS23095 (WP_119631826.1, 532 aa)
- NrdB, Ribonucleotide reductase beta subunit (COG0208; EC 1.17.4.1): sS8_RS08065 (WP_119629208.1, 417 aa)
- NrdA, Ribonucleotide reductase alpha subunit (COG0209; EC 1.17.4.1): sS8_RS08115 (WP_119629217.1, 973 aa), sS8_RS20985 (WP_119631469.1, 606 aa)
Not found in this genome: Cdd (COG0295), Upp (COG0035), Udk (COG0572), Tdk (COG1435), Udp (COG2820), URH1 (COG1957)

Pathway or system: Pyrimidine salvage.
